# Aminobenzoate degradation - Syntrophus aciditrophicus
KEGG pathway sat00627
Organism: Syntrophus aciditrophicus (Prokaryotes > Bacteria > Thermodesulfobacteriota > Syntrophus)
Projected from a reference pathway through KEGG orthologs, so not all of it need apply to this organism.
Class: Metabolism > Xenobiotics biodegradation and metabolism

## Reactions
  Anthranilate => Anthraniloyl-CoA. ATP + Anthranilate + CoA <=> AMP + Diphosphate + Anthraniloyl-CoA (R00982, EC 6.2.1.32). Catalysed by 2-aminobenzoate-CoA ligase: SYN_02417.
  Benzoyl phosphate => Benzoate. Benzoyl phosphate + H2O <=> Benzoate + Orthophosphate (R01421, EC 3.6.1.7). Catalysed by acylphosphatase: SYN_02936.
